Two-component system - Paucibacter sp. KCTC 42545
KEGG pathway pkt02020
Organism: Paucibacter sp. KCTC 42545 (Prokaryotes > Bacteria > Betaproteobacteria > Roseateles)
The steps and any description are KEGG's general ones. This genome's genes are matched to them by orthology.
Only part of this genome's gene assignments is listed here.
Class: Environmental Information Processing > Signal transduction

[Interactions and regulation (reference wiring, genes placed by orthology)]
  Orthophosphate is linked to AT984_06750 [phoR] (relation type not given).
  Nitrate/Nitrite is linked to AT984_08080 [narX] (relation type not given).
  Potassium cation is linked to AT984_02900 [envZ]/AT984_11615 [envZ] (relation type not given).
  Copper is linked to AT984_00525 [cusS]/AT984_14430 [cusS] (relation type not given).
  Potassium cation activates AT984_02430 [kdpD].
  Nitrogen is linked to AT984_03100 [glnL] and AT984_16325 [ntrY] (relation type not given).
  Succinate/(S)-Malate/L-Aspartate is linked to AT984_07235 [dctB] (relation type not given).
  The complex of AT984_12755 [cheA]/AT984_14745 [cheA] + AT984_03285 [mcp] group (AT984_03285 [mcp], AT984_04660 [mcp], AT984_05480 [mcp], AT984_13420 [mcp]) activates AT984_04625 [cheY]/AT984_14735 [cheY] and AT984_10670 [cheB]/AT984_14775 [cheB]/AT984_17025 [cheBR] by phosphorylation.
  AT984_10670 [cheB]/AT984_14775 [cheB]/AT984_17025 [cheBR] inhibits AT984_03285 [mcp] group by demethylation.
  AT984_10660 [cheR]/AT984_14765 [cheR]/AT984_17025 [cheBR] activates AT984_03285 [mcp] group by methylation.
  Succinate/Fumarate is linked to AT984_00410 [dctS]/AT984_15940 [dctS]/AT984_16700 [dctS] (relation type not given).

[Genes]
  AT984_11390: cytochrome C oxidase Cbb3 [K00404; EC 7.1.1.9]
  AT984_11385: cytochrome C oxidase Cbb3 [K00405]
  AT984_11380: cytochrome oxidase [K00407]
  AT984_12310: ubiquinol-cytochrome c reductase iron-sulfur subunit [K00411; EC 7.1.1.8]
  AT984_13825: ubiquinol-cytochrome c reductase iron-sulfur subunit [K00411; EC 7.1.1.8]
  AT984_13820: cytochrome B [K00412]
  AT984_12300: cytochrome d terminal oxidase subunit 1 [K00425; EC 7.1.1.7]
  AT984_12305: cytochrome d ubiquinol oxidase subunit 2 [K00426; EC 7.1.1.7]
  AT984_10660: chemotaxis protein CheR [K00575; EC 2.1.1.80]
  AT984_14765: SAM-dependent methyltransferase [K00575; EC 2.1.1.80]
  AT984_01000: acetyl-CoA acetyltransferase [K00626; EC 2.3.1.9]
  AT984_03040: acetyl-CoA acetyltransferase [K00626; EC 2.3.1.9]
  AT984_03260: acetyl-CoA acetyltransferase [K00626; EC 2.3.1.9]
  AT984_15335: acetyl-CoA acetyltransferase [K00626; EC 2.3.1.9]
  AT984_06505: bifunctional uridylyltransferase\/uridylyl-removing protein [K00990; EC 2.7.7.59]
  AT984_00670: hypothetical protein [K01113; EC 3.1.3.1]
  AT984_08690: hypothetical protein [K01113; EC 3.1.3.1]
  AT984_16515: alkaline phosphatase [K01113; EC 3.1.3.1]
  ampC (AT984_17500): class C beta-lactamase [K01467; EC 3.5.2.6]
  AT984_02405: ATPase [K01546]
  AT984_02410: potassium-transporting ATPase subunit B [K01547; EC 7.2.2.6]
  AT984_09430: aldolase [K01644; EC 4.1.3.34]
  AT984_02125: UDP-N-acetyl glucosamine 2-epimerase [K01791; EC 5.1.3.14]
  AT984_13575: UDP-N-acetyl glucosamine 2-epimerase [K01791; EC 5.1.3.14]
  AT984_02995: hypothetical protein [K01915; EC 6.3.1.2]
  AT984_07365: glutamine synthetase [K01915; EC 6.3.1.2]
  AT984_07990: hypothetical protein [K01915; EC 6.3.1.2]
  AT984_20235: glutamine synthetase [K01915; EC 6.3.1.2]
  AT984_08860: sugar ABC transporter substrate-binding protein [K01991]
  AT984_13665: polysaccharide export protein EpsE [K01991]
  AT984_06720: phosphate ABC transporter substrate-binding protein [K02040]
  AT984_18145: hypothetical protein [K02040]
  AT984_01970: cytochrome C oxidase subunit I [K02259; EC 1.17.99.9]
  fliA (AT984_04655): RNA polymerase sigma factor FliA [K02405]
  AT984_04540: flagellin [K02406]
  AT984_02120: UDP-N-acetyl-D-mannosaminuronic acid dehydrogenase [K02472; EC 1.1.1.336]
  AT984_04615: flagellar motor stator protein MotA [K02556]
  AT984_14345: hypothetical protein [K02668; EC 2.7.13.3]
  AT984_03285: hypothetical protein [K03406]
  AT984_04660: chemotaxis protein [K03406]
  AT984_05480: chemotaxis protein [K03406]
  AT984_13420: hypothetical protein [K03406]
  AT984_12755: chemotaxis protein CheA [K03407; EC 2.7.13.3]
  AT984_14745: chemotaxis protein CheA [K03407; EC 2.7.13.3]
  AT984_10670: chemotaxis response regulator protein-glutamate methylesterase [K03412; EC 3.1.1.61, 3.5.1.44]
  AT984_14775: chemotaxis response regulator protein-glutamate methylesterase [K03412; EC 3.1.1.61, 3.5.1.44]
  AT984_04625: two-component system response regulator [K03413]
  AT984_14735: two-component system response regulator [K03413]
  AT984_02320: serine peptidase [K04771; EC 3.4.21.107]
  AT984_14605: trypsin [K04771; EC 3.4.21.107]
  AT984_01815: hypothetical protein [K06596]
  AT984_00540: 5-hydroxyisourate hydrolase [K07127; EC 3.5.2.17]
  AT984_00865: 5-hydroxyisourate hydrolase [K07127; EC 3.5.2.17]
  AT984_06750: PAS domain-containing sensor histidine kinase [K07636; EC 2.7.13.3]
  AT984_02900: hypothetical protein [K07638; EC 2.7.13.3]
  AT984_11615: histidine kinase [K07638; EC 2.7.13.3]
  AT984_00525: hypothetical protein [K07644; EC 2.7.13.3]
  AT984_14430: histidine kinase [K07644; EC 2.7.13.3]
  AT984_02430: sensor protein KdpD [K07646; EC 2.7.13.3]
  AT984_12215: histidine kinase [K07649; EC 2.7.13.3]
  AT984_18665: hypothetical protein [K07652; EC 2.7.13.3]
  AT984_08080: hypothetical protein [K07673; EC 2.7.13.3]
  AT984_22050: hypothetical protein [K07675; EC 2.7.13.3]
  AT984_03100: PAS domain-containing sensor histidine kinase [K07708; EC 2.7.13.3]
  AT984_04015: hypothetical protein [K07793]
  AT984_12195: tripartite tricarboxylate transporter TctA [K07793]
  AT984_04010: hypothetical protein [K07794]
  AT984_12200: tripartite tricarboxylate transporter TctB [K07794]
  AT984_12205: C4-dicarboxylate ABC transporter substrate-binding protein [K07795]
  AT984_21085: hypothetical protein [K07795]
  AT984_21090: hypothetical protein [K07795]
  AT984_05155: hypothetical protein [K08082; EC 2.7.13.3]
  AT984_19385: D-alanyl-D-alanine dipeptidase [K08641; EC 3.4.13.22]
  AT984_16925: histidine kinase [K08738]
  AT984_18670: sodium ABC transporter permease [K09696]
  AT984_18675: ABC transporter ATP-binding protein [K09697; EC 7.2.2.4]
  AT984_07225: hypothetical protein [K10001]
  AT984_14655: ABC transporter substrate-binding protein [K10001]
  AT984_14645: amino acid ABC transporter permease [K10002]
  AT984_14650: glutamate ABC transporter permease [K10003]
  AT984_14640: amino acid ABC transporter ATP-binding protein [K10004; EC 7.4.2.1]
  AT984_07235: hypothetical protein [K10125; EC 2.7.13.3]
  AT984_18470: C4-dicarboxylate transporter [K11103]
  AT984_15935: C4-dicarboxylate ABC transporter [K11688]
  AT984_07490: sugar transporter [K11689]
  AT984_15930: C4-dicarboxylate ABC transporter permease [K11689]
  AT984_15495: C4-dicarboxylate ABC transporter permease [K11690]
  AT984_15925: C4-dicarboxylate ABC transporter permease [K11690]
  AT984_00410: PAS domain-containing sensor histidine kinase [K11711; EC 2.7.13.3]
  AT984_15940: hypothetical protein [K11711; EC 2.7.13.3]
  AT984_16700: PAS domain-containing sensor histidine kinase [K11711; EC 2.7.13.3]
  AT984_06545: channel protein TolC [K12340]
  AT984_10755: hypothetical protein [K12340]
  AT984_19160: transporter [K12340]
  AT984_16325: PAS domain-containing sensor histidine kinase [K13598; EC 2.7.13.3]
  AT984_17025: chemotaxis protein CheR [K13924; EC 2.1.1.80, 3.1.1.61]
  AT984_01370: histidine kinase [K15011; EC 2.7.13.3]
  AT984_04880: histidine kinase [K20974; EC 2.7.13.3]
  AT984_08345: hypothetical protein [K20975; EC 2.7.13.3]
  AT984_21505: hypothetical protein [K25307; EC 3.1.3.48]
